Glycolysis / Gluconeogenesis - Qipengyuania psychrotolerans
KEGG pathway qps00010
Organism: Qipengyuania psychrotolerans (Prokaryotes > Bacteria > Alphaproteobacteria > Qipengyuania)
Genes are placed on KEGG's reference pathway by orthology. The organism may not use every step.
Class: Metabolism > Carbohydrate metabolism

[Glycolysis (Embden-Meyerhof pathway), glucose => pyruvate (module M00001, complete in this genome)]
(1) alpha-D-Glucose => alpha-D-Glucose 6-phosphate. ATP + alpha-D-Glucose <=> ADP + alpha-D-Glucose 6-phosphate (R01786, EC 2.7.1.2). Catalysed by glucokinase: glk (K3166_02175).
(2) alpha-D-Glucose 6-phosphate <=> D-Fructose 6-phosphate (R13199, EC 5.3.1.9). Catalysed by glucose-6-phosphate isomerase: pgi (K3166_04275).
(3) D-Fructose 6-phosphate => D-Fructose 1,6-bisphosphate. ATP + D-Fructose 6-phosphate <=> ADP + D-Fructose 1,6-bisphosphate (R00756, EC 2.7.1.11). Catalysed by 6-phosphofructokinase 2: K3166_11920.
(4) D-Fructose 1,6-bisphosphate <=> Glycerone phosphate + D-Glyceraldehyde 3-phosphate (R01068, EC 4.1.2.13). Catalysed by fructose-bisphosphate aldolase, class I: K3166_04550, K3166_11820.
(5) Glycerone phosphate <=> D-Glyceraldehyde 3-phosphate. D-Glyceraldehyde 3-phosphate <=> Glycerone phosphate (R01015, EC 5.3.1.1). Catalysed by triosephosphate isomerase (TIM): tpiA (K3166_05975).
(6) D-Glyceraldehyde 3-phosphate <=> 3-Phospho-D-glyceroyl phosphate. D-Glyceraldehyde 3-phosphate + Orthophosphate + NAD+ <=> 3-Phospho-D-glyceroyl phosphate + NADH + H+ (R01061, EC 1.2.1.12). Catalysed by glyceraldehyde 3-phosphate dehydrogenase (phosphorylating): gap (K3166_04535).
(7) 3-Phospho-D-glyceroyl phosphate <=> 3-Phospho-D-glycerate. ATP + 3-Phospho-D-glycerate <=> ADP + 3-Phospho-D-glyceroyl phosphate (R01512, EC 2.7.2.3). Catalysed by phosphoglycerate kinase: K3166_04540.
(8) 3-Phospho-D-glycerate <=> 2-Phospho-D-glycerate. 2-Phospho-D-glycerate <=> 3-Phospho-D-glycerate (R01518, EC 5.4.2.11). Catalysed by 2,3-bisphosphoglycerate-dependent phosphoglycerate mutase: gpmA (K3166_13280).
(9) 2-Phospho-D-glycerate <=> Phosphoenolpyruvate. 2-Phospho-D-glycerate <=> Phosphoenolpyruvate + H2O (R00658, EC 4.2.1.11). Catalysed by enolase 1/2/3: eno (K3166_06700).
(10) Phosphoenolpyruvate => Pyruvate. ATP + Pyruvate <=> ADP + Phosphoenolpyruvate (R00200, EC 2.7.1.40). Catalysed by pyruvate kinase: pyk (K3166_00825).

[Gluconeogenesis, oxaloacetate => fructose-6P (module M00003, complete in this genome)]
(1) Oxaloacetate => Phosphoenolpyruvate. ATP + Oxaloacetate <=> ADP + Phosphoenolpyruvate + CO2 (R00341, EC 4.1.1.49). Catalysed by phosphoenolpyruvate carboxykinase (ATP): K3166_03145.
(2) Phosphoenolpyruvate <=> 2-Phospho-D-glycerate. Reaction R00658 (eno), as in step 9 of module M00001.
(3) 2-Phospho-D-glycerate <=> 3-Phospho-D-glycerate. Reaction R01518 (gpmA), as in step 8 of module M00001.
(4) 3-Phospho-D-glycerate <=> 3-Phospho-D-glyceroyl phosphate. Reaction R01512 (K3166_04540), as in step 7 of module M00001.
(5) 3-Phospho-D-glyceroyl phosphate <=> D-Glyceraldehyde 3-phosphate. Reaction R01061 (gap), as in step 6 of module M00001.
(6) D-Glyceraldehyde 3-phosphate <=> Glycerone phosphate. Reaction R01015 (tpiA), as in step 5 of module M00001.
(7) Glycerone phosphate + D-Glyceraldehyde 3-phosphate <=> D-Fructose 1,6-bisphosphate. Reaction R01068 (K3166_04550, K3166_11820), as in step 4 of module M00001.
(8) D-Fructose 1,6-bisphosphate => D-Fructose 6-phosphate. D-Fructose 1,6-bisphosphate + H2O <=> D-Fructose 6-phosphate + Orthophosphate (R00762, EC 3.1.3.11). Catalysed by fructose-1,6-bisphosphatase II / sedoheptulose-1,7-bisphosphatase: glpX (K3166_00060).

[Pyruvate oxidation, pyruvate => acetyl-CoA (module M00307, complete in this genome)]
(1) Pyruvate + Thiamin diphosphate => 2-(alpha-Hydroxyethyl)thiamine diphosphate. Pyruvate + Thiamin diphosphate <=> 2-(alpha-Hydroxyethyl)thiamine diphosphate + CO2 (R00014, EC 1.2.4.1). Catalysed by pyruvate dehydrogenase E1 component subunit alpha: pdhA (K3166_01565), pdhA (K3166_06050); pyruvate dehydrogenase E1 component subunit beta: K3166_01560, K3166_06055.
(2) 2-(alpha-Hydroxyethyl)thiamine diphosphate + Enzyme N6-(lipoyl)lysine <=> [Dihydrolipoyllysine-residue acetyltransferase] S-acetyldihydrolipoyllysine + Thiamin diphosphate (R03270, EC 1.2.4.1). Catalysed by pyruvate dehydrogenase E1 component subunit alpha: pdhA; pyruvate dehydrogenase E1 component subunit beta: K3166_01560, K3166_06055.
(3) [Dihydrolipoyllysine-residue acetyltransferase] S-acetyldihydrolipoyllysine <=> Acetyl-CoA + Enzyme N6-(dihydrolipoyl)lysine. Acetyl-CoA + Enzyme N6-(dihydrolipoyl)lysine <=> CoA + [Dihydrolipoyllysine-residue acetyltransferase] S-acetyldihydrolipoyllysine (R02569, EC 2.3.1.12). Catalysed by pyruvate dehydrogenase E2 component (dihydrolipoyllysine-residue acetyltransferase): K3166_01555, K3166_06285.
  Alternative to steps 1-3: Pyruvate => Acetyl-CoA. Pyruvate + CoA + NAD+ <=> Acetyl-CoA + CO2 + NADH + H+ (R00209, EC 1.2.1.104). Catalysed by pyruvate dehydrogenase E1 component subunit alpha: pdhA; pyruvate dehydrogenase E1 component subunit beta: K3166_01560, K3166_06055; dihydrolipoyl dehydrogenase: lpdA (K3166_06260), lpdA (K3166_07265); pyruvate dehydrogenase E2 component (dihydrolipoyllysine-residue acetyltransferase): K3166_01555, K3166_06285. Alternatively: 2 Reduced ferredoxin + Acetyl-CoA + CO2 + 2 H+ <=> 2 Oxidized ferredoxin + Pyruvate + CoA (R01196, EC 1.2.7.11). Catalysed by 2-oxoglutarate/2-oxoacid ferredoxin oxidoreductase subunit alpha: K3166_05450; 2-oxoglutarate/2-oxoacid ferredoxin oxidoreductase subunit beta: K3166_05455.
(4) Enzyme N6-(dihydrolipoyl)lysine <=> Enzyme N6-(lipoyl)lysine. Enzyme N6-(dihydrolipoyl)lysine + NAD+ <=> Enzyme N6-(lipoyl)lysine + NADH + H+ (R07618, EC 1.8.1.4). Catalysed by dihydrolipoyl dehydrogenase: lpdA.

[Further reactions]
  alpha-D-Glucose <=> beta-D-Glucose (R01602, EC 5.1.3.3). Catalysed by aldose 1-epimerase: K3166_01650.
  beta-D-Glucose => beta-D-Glucose 6-phosphate. ATP + beta-D-Glucose <=> ADP + beta-D-Glucose 6-phosphate (R01600, EC 2.7.1.2). Catalysed by glucokinase: glk.
  alpha-D-Glucose 6-phosphate <=> beta-D-Glucose 6-phosphate (R02739, EC 5.3.1.9). Catalysed by glucose-6-phosphate isomerase: pgi.
  alpha-D-Glucose 6-phosphate <=> beta-D-Fructose 6-phosphate (R02740, EC 5.3.1.9). Catalysed by glucose-6-phosphate isomerase: pgi.
  Pyruvate <=> Phosphoenolpyruvate. ATP + Pyruvate + H2O <=> AMP + Phosphoenolpyruvate + Orthophosphate (R00199, EC 2.7.9.2). Catalysed by pyruvate, water dikinase: ppsA (K3166_11915).
  Pyruvate <=> Phosphoenolpyruvate. ATP + Pyruvate + Orthophosphate <=> AMP + Phosphoenolpyruvate + Diphosphate (R00206, EC 2.7.9.1). Catalysed by pyruvate, orthophosphate dikinase: ppdK (K3166_06535).
  Acetate => Acetyl-CoA. ATP + Acetate + CoA <=> AMP + Diphosphate + Acetyl-CoA (R00235, EC 6.2.1.1). Catalysed by acetyl-CoA synthetase: acsA (K3166_01570), acs (K3166_10925).
  Acetaldehyde <=> Acetate. Acetaldehyde + NAD+ + H2O <=> Acetate + NADH + H+ (R00710, EC 1.2.1.3). Catalysed by aldehyde dehydrogenase (NAD+): K3166_10905.
  Ethanol <=> Acetaldehyde. Ethanol + NAD+ <=> Acetaldehyde + NADH + H+ (R00754, EC 1.1.1.1). Catalysed by S-(hydroxymethyl)glutathione dehydrogenase / alcohol dehydrogenase: K3166_01245, K3166_11205.

[Modules complete in this genome]
  Glycolysis, core module involving three-carbon compounds (M00002)
  Gluconeogenesis, oxaloacetate => fructose-6P (M00003)
  Glycolysis (Embden-Meyerhof pathway), glucose => pyruvate (M00001)
  Pyruvate oxidation, pyruvate => acetyl-CoA (M00307)
